Arginine and proline metabolism - Diaphorobacter ruginosibacter
KEGG pathway drg00330
Organism: Diaphorobacter ruginosibacter (Prokaryotes > Bacteria > Betaproteobacteria > Diaphorobacter)
Genes are placed on KEGG's reference pathway by orthology. The organism may not use every step.
Only part of this genome's gene assignments is listed here.
Class: Metabolism > Amino acid metabolism

Proline degradation, proline => glutamate (module M00970, complete in this genome)
(1) L-Proline => (S)-1-Pyrroline-5-carboxylate. L-Proline + Quinone <=> (S)-1-Pyrroline-5-carboxylate + Hydroquinone (R01253, EC 1.5.5.2). Catalysed by RHH-type transcriptional regulator, proline utilization regulon repressor / proline dehydrogenase / delta 1-pyrroline-5-carboxylate dehydrogenase: putA (H9K76_14425).
(2) (S)-1-Pyrroline-5-carboxylate <=> L-Glutamate 5-semialdehyde. L-Glutamate 5-semialdehyde <=> (S)-1-Pyrroline-5-carboxylate + H2O (R03314). Non-enzymatic.
(3) L-Glutamate 5-semialdehyde => L-Glutamate. L-Glutamate 5-semialdehyde + NADP+ + H2O <=> L-Glutamate + NADPH + H+ (R13148, EC 1.2.1.88). Catalysed by RHH-type transcriptional regulator, proline utilization regulon repressor / proline dehydrogenase / delta 1-pyrroline-5-carboxylate dehydrogenase: putA.

Polyamine biosynthesis, arginine => agmatine => putrescine => spermidine (module M00133, partly present)
(1) L-Arginine => Agmatine. L-Arginine <=> Agmatine + CO2 (R00566, EC 4.1.1.19). Catalysed by arginine decarboxylase: H9K76_10330.
(2) Agmatine => Putrescine. Reaction R01157.
(3) New starting compound: S-Adenosyl-L-methionine => S-Adenosylmethioninamine. S-Adenosyl-L-methionine + H+ <=> S-Adenosylmethioninamine + CO2 (R00178, EC 4.1.1.50). Catalysed by S-adenosylmethionine decarboxylase: speD (H9K76_04480).
(4) S-Adenosylmethioninamine + Putrescine => Spermidine. Reaction R01920.

Further reactions
  N4-Acetylaminobutanal => 4-Acetamidobutanoate. N4-Acetylaminobutanal + NAD+ + H2O <=> 4-Acetamidobutanoate + NADH + H+ (R05050, EC 1.2.1.3). Catalysed by aldehyde dehydrogenase (NAD+): H9K76_09725, H9K76_10885.
  L-Arginine => L-Ornithine. L-Arginine + H2O <=> L-Ornithine + Urea (R00551, EC 3.5.3.1). Catalysed by arginase: rocF (H9K76_00635).
  4-Guanidinobutanamide => 4-Guanidinobutanoate. 4-Guanidinobutanamide + H2O <=> 4-Guanidinobutanoate + Ammonia (R03180, EC 3.5.1.4). Catalysed by amidase: H9K76_06345, H9K76_16155.
  Agmatine => N-Carbamoylputrescine. Agmatine + H2O <=> N-Carbamoylputrescine + Ammonia (R01416, EC 3.5.3.12). Catalysed by agmatine deiminase: H9K76_22390.
  4-Aminobutyraldehyde => 4-Aminobutanoate. 4-Aminobutyraldehyde + NADP+ + H2O <=> 4-Aminobutanoate + NADPH + H+ (R01986, EC 1.2.1.3). Catalysed by aldehyde dehydrogenase (NAD+): H9K76_09725, H9K76_10885.
  4-Aminobutyraldehyde => 4-Aminobutanoate. 4-Aminobutyraldehyde + NAD+ + H2O <=> 4-Aminobutanoate + NADH + H+ (R02549, EC 1.2.1.3). Catalysed by aldehyde dehydrogenase (NAD+): H9K76_09725, H9K76_10885.
  Creatinine => N-Methylhydantoin. Creatinine + H2O <=> N-Methylhydantoin + Ammonia (R02922, EC 3.5.4.21). Catalysed by cytosine/creatinine deaminase: H9K76_09900, H9K76_21105.
  L-Glutamate 5-semialdehyde => L-Glutamate. L-Glutamate 5-semialdehyde + NAD+ + H2O <=> L-Glutamate + NADH + H+ (R00245, EC 1.2.1.88). Catalysed by RHH-type transcriptional regulator, proline utilization regulon repressor / proline dehydrogenase / delta 1-pyrroline-5-carboxylate dehydrogenase: putA.
  (S)-1-Pyrroline-5-carboxylate => L-Glutamate. (S)-1-Pyrroline-5-carboxylate + NAD+ + 2 H2O <=> L-Glutamate + NADH + H+ (R00707, EC 1.2.1.88). Catalysed by RHH-type transcriptional regulator, proline utilization regulon repressor / proline dehydrogenase / delta 1-pyrroline-5-carboxylate dehydrogenase: putA.
  L-4-Hydroxyglutamate semialdehyde => L-erythro-4-Hydroxyglutamate. L-erythro-4-Hydroxyglutamate + NADH + H+ <=> L-4-Hydroxyglutamate semialdehyde + NAD+ + H2O (R05051, EC 1.2.1.88). Catalysed by RHH-type transcriptional regulator, proline utilization regulon repressor / proline dehydrogenase / delta 1-pyrroline-5-carboxylate dehydrogenase: putA.
  L-erythro-4-Hydroxyglutamate => (4R)-4-Hydroxy-2-oxoglutarate. L-erythro-4-Hydroxyglutamate + 2-Oxoglutarate <=> (4R)-4-Hydroxy-2-oxoglutarate + L-Glutamate (R05052, EC 2.6.1.1). Catalysed by aspartate aminotransferase: H9K76_10235.
  L-1-Pyrroline-3-hydroxy-5-carboxylate => L-erythro-4-Hydroxyglutamate. L-1-Pyrroline-3-hydroxy-5-carboxylate + NAD+ + 2 H2O <=> L-erythro-4-Hydroxyglutamate + NADH + H+ (R04444, EC 1.2.1.88). Catalysed by RHH-type transcriptional regulator, proline utilization regulon repressor / proline dehydrogenase / delta 1-pyrroline-5-carboxylate dehydrogenase: putA.
  L-1-Pyrroline-3-hydroxy-5-carboxylate => L-erythro-4-Hydroxyglutamate. L-1-Pyrroline-3-hydroxy-5-carboxylate + NADP+ + 2 H2O <=> L-erythro-4-Hydroxyglutamate + NADPH + H+ (R04445, EC 1.2.1.88). Catalysed by RHH-type transcriptional regulator, proline utilization regulon repressor / proline dehydrogenase / delta 1-pyrroline-5-carboxylate dehydrogenase: putA.

Modules complete in this genome
  Proline degradation, proline => glutamate (M00970)
